Propanoyl-CoA degradation in Microcebus murinus

Class: Metabolic intermediate metabolism. Proteins placed by automatic annotation (unreviewed entries).

Sub-pathway: succinyl-CoA from propanoyl-CoA
Step 1 of 3: propionyl-CoA carboxylase (EC 6.4.1.3). Genes: PCCA (A0A8C5UZN8)
  propanoyl-CoA + hydrogencarbonate + ATP = (S)-methylmalonyl-CoA + ADP + phosphate + H(+) [RHEA:23720]
  butanoyl-CoA + hydrogencarbonate + ATP = (2S)-ethylmalonyl-CoA + ADP + phosphate + H(+) [RHEA:59520]

Not placed at a step:
Other members. Genes: LOC109729720 (A0A8C5W8Z5)
